Organism: Ktedonobacterales bacterium, genome GCA_030167145.1 (Chloroflexota); 2 of 2 orthologous groups of one pathway present.

- AdhE, Succinate-semialdehyde dehydrogenase (COG1012; EC 1.2.1.16): OJF49_000595 (WIG57850.1, 470 aa), OJF49_000867 (WIG58122.1, 93 aa), OJF49_001278 (WIG58532.1, 502 aa), OJF49_001492 (WIG58746.1, 583 aa), OJF49_001809 (WIG59062.1, 485 aa), OJF49_002949 (WIG60201.1, 495 aa), OJF49_002965 (WIG60217.1, 470 aa), OJF49_003422 (WIG60674.1, 834 aa), OJF49_004292 (WIG61544.1, 500 aa), OJF49_004350 (WIG61602.1, 509 aa), OJF49_004351 (WIG61603.1, 487 aa), OJF49_004527 (WIG61779.1, 489 aa)
  (1) succinate semialdehyde + NADP(+) + H2O = succinate + NADPH + 2 H(+). (2) succinate semialdehyde + NAD(+) + H2O = succinate + NADH + 2 H(+)
- PutA, Proline dehydrogenase (COG0506; EC 1.5.5.2): OJF49_003735 (WIG60987.1, 303 aa)
  L-proline + a quinone = (S)-1-pyrroline-5-carboxylate + a quinol + H(+)

Pathway or system: Proline degradation.
